AGORA2 Paeniclostridium sordellii MGYG HGUT 00157: Respiration
Organism: Paeniclostridium sordellii MGYG HGUT 00157
6 reactions and 9 genes.
Reactions are grouped by the subsystem they have in other AGORA2 strains.

- ADP [cytoplasm] + 4 H+ [extracellular] + phosphate [cytoplasm] -> ATP [cytoplasm] + H2O [cytoplasm] + 3 H+ [cytoplasm]. ATP synthase (four protons for one ATP) (EC 3.6.3.14), encoded by Paeniclostridium_sordellii_MGYG_HGUT_00157__.RAST.CDS.2002 and unknown gene and Paeniclostridium_sordellii_MGYG_HGUT_00157__.RAST.CDS.2008 and unknown gene and Paeniclostridium_sordellii_MGYG_HGUT_00157__.RAST.CDS.2000 and Paeniclostridium_sordellii_MGYG_HGUT_00157__.RAST.CDS.2001 and Paeniclostridium_sordellii_MGYG_HGUT_00157__.RAST.CDS.2003 and Paeniclostridium_sordellii_MGYG_HGUT_00157__.RAST.CDS.2004 and unknown gene.
- 2 H+ [cytoplasm] + 0.5 O2 [cytoplasm] + Ubiquinol-8 [cytoplasm] -> H2O [cytoplasm] + 2 H+ [extracellular] + Ubiquinone-8 [cytoplasm]. cytochrome oxidase bd (ubiquinol-8: 2 protons) (EC 1.10.3.14), encoded by Paeniclostridium_sordellii_MGYG_HGUT_00157__.RAST.CDS.2814 and unknown genes.
- Reduced ferredoxin -> Oxidized ferredoxin + Hydrogen in the cytoplasm. hydrogen:ferredoxin oxidoreductase (EC 1.12.7.2), no gene assigned.
- H+ + Menaquinone 8 + NADH -> Menaquinol 8 + NAD+ in the cytoplasm. NADH dehydrogenase (menaquinone-8 & 0 protons) (EC 1.6.5.3), encoded by Paeniclostridium_sordellii_MGYG_HGUT_00157__.RAST.CDS.2056 or Paeniclostridium_sordellii_MGYG_HGUT_00157__.RAST.CDS.776.
- H+ + NADH + Ubiquinone-8 -> NAD+ + Ubiquinol-8 in the cytoplasm. NADH dehydrogenase (ubiquinone-8 ) (EC 1.6.5.3), encoded by Paeniclostridium_sordellii_MGYG_HGUT_00157__.RAST.CDS.2056 or Paeniclostridium_sordellii_MGYG_HGUT_00157__.RAST.CDS.776.
- 2-Demethylmenaquinone 8 + H+ + NADH -> 2-Demethylmenaquinol 8 + NAD+ in the cytoplasm. NADH dehydrogenase (demethylmenaquinone-8 & 0 protons) (EC 1.6.5.3), encoded by Paeniclostridium_sordellii_MGYG_HGUT_00157__.RAST.CDS.776 or Paeniclostridium_sordellii_MGYG_HGUT_00157__.RAST.CDS.2056.

Genes: Paeniclostridium_sordellii_MGYG_HGUT_00157__.RAST.CDS.2002, Paeniclostridium_sordellii_MGYG_HGUT_00157__.RAST.CDS.2008, Paeniclostridium_sordellii_MGYG_HGUT_00157__.RAST.CDS.2000, Paeniclostridium_sordellii_MGYG_HGUT_00157__.RAST.CDS.2001, Paeniclostridium_sordellii_MGYG_HGUT_00157__.RAST.CDS.2003, Paeniclostridium_sordellii_MGYG_HGUT_00157__.RAST.CDS.2004, Paeniclostridium_sordellii_MGYG_HGUT_00157__.RAST.CDS.2814, Paeniclostridium_sordellii_MGYG_HGUT_00157__.RAST.CDS.2056, Paeniclostridium_sordellii_MGYG_HGUT_00157__.RAST.CDS.776